Efferocytosis - Neorhizobium petrolearium
KEGG pathway npm04148
Organism: Neorhizobium petrolearium (Prokaryotes > Bacteria > Alphaproteobacteria > Neorhizobium)
Derived from the reference map by orthology, which does not show that the pathway is active here.
Only part of this genome's gene assignments is listed here.
Class: Cellular Processes > Transport and catabolism

Genes:
- petA (QEO92_12575): ubiquinol-cytochrome c reductase iron-sulfur subunit [K00411; EC 7.1.1.8]
- rocF (QEO92_21185): arginase [K01476; EC 3.5.3.1]
- odc2 (QEO92_27185): ornithine/lysine decarboxylase [K01581; EC 4.1.1.17]
